Adenosylcobalamin biosynthesis in Chlorobaculum limnaeum

Class: Cofactor biosynthesis. Proteins placed by automatic annotation (unreviewed entries).

Sub-pathway: cob(II)yrinate a,c-diamide from sirohydrochlorin (anaerobic route)
Step 6 of 10: cobalt-precorrin-5B (C(1))-methyltransferase (EC 2.1.1.195). Genes: cbiD (BIU88_09235, A0A1D8D699)
  Co-precorrin-5B + S-adenosyl-L-methionine = Co-precorrin-6A + S-adenosyl-L-homocysteine [RHEA:26285]
Step 10 of 10: cobyrinate a,c-diamide synthase (glutamine-hydrolyzing) (EC 6.3.5.11). Genes: cbiA (BIU88_04880, A0A1D8D225), cbiA (BIU88_11295, A0A1D8D3A8)
  cob(II)yrinate + 2 L-glutamine + 2 ATP + 2 H2O = cob(II)yrinate a,c diamide + 2 L-glutamate + 2 ADP + 2 phosphate + 2 H(+) [RHEA:26289]

Sub-pathway: adenosylcobalamin from cob(II)yrinate a,c-diamide
Step 5 of 7: adenosylcobinamide-phosphate guanylyltransferase (EC 2.7.7.62); adenosylcobinamide kinase (EC 2.7.1.156). Genes: BIU88_04980 (A0A1D8D0C3)
  adenosylcob(III)inamide phosphate + GTP + H(+) = adenosylcob(III)inamide-GDP + diphosphate [RHEA:22712]
  adenosylcob(III)inamide + GTP = adenosylcob(III)inamide phosphate + GDP + H(+) [RHEA:15765]
  adenosylcob(III)inamide + ATP = adenosylcob(III)inamide phosphate + ADP + H(+) [RHEA:15769]
Step 7 of 7: adenosylcobinamide-GDP ribazoletransferase (EC 2.7.8.26). Genes: cobS (BIU88_04995, A0A1D8CXA4)
  alpha-ribazole 5'-phosphate + adenosylcob(III)inamide-GDP = adenosylcob(III)alamin 5'-phosphate + GMP + H(+) [RHEA:23560]
  alpha-ribazole + adenosylcob(III)inamide-GDP = adenosylcob(III)alamin + GMP + H(+) [RHEA:16049]

Not placed at a step:
Member: threonine-phosphate decarboxylase (EC 4.1.1.81). Genes: BIU88_04950 (A0A1D8D641)
  O-phospho-L-threonine + H(+) = (R)-1-aminopropan-2-yl phosphate + CO2 [RHEA:11492]
Other members. Genes: BIU88_09245 (A0A1D8CZD2), cbiN (BIU88_09280, A0A1D8D299), BIU88_09240 (A0A1D8D3I5), cobQ (BIU88_04945, A0A1D8D3I7), cobD (BIU88_04955, A0A1D8D3P7), BIU88_09250 (A0A1D8D4W4), cbiM (BIU88_09285, A0A1D8D6A3)
